A KEGG organism pathway
Organism: Maridesulfovibrio salexigens (Prokaryotes > Bacteria > Thermodesulfobacteriota > Maridesulfovibrio)
The steps and any description are KEGG's general ones. This genome's genes are matched to them by orthology.

[Reaction sequence 1]
Step 1: Pimeloyl-[acyl-carrier protein] => 8-Amino-7-oxononanoate. Pimeloyl-[acyl-carrier protein] + L-Alanine <=> 8-Amino-7-oxononanoate + Acyl-carrier protein + CO2 (R10124, EC 2.3.1.47). Catalysed by 8-amino-7-oxononanoate synthase: Desal_1447.
Step 2: New starting compound: Pimeloyl-CoA => 8-Amino-7-oxononanoate. Pimeloyl-CoA + L-Alanine <=> 8-Amino-7-oxononanoate + CoA + CO2 (R03210, EC 2.3.1.47). Catalysed by 8-amino-7-oxononanoate synthase: Desal_1447.
Step 3: 8-Amino-7-oxononanoate => 7,8-Diaminononanoate. S-Adenosyl-L-methionine + 8-Amino-7-oxononanoate <=> S-Adenosyl-4-methylthio-2-oxobutanoate + 7,8-Diaminononanoate (R03231, EC 2.6.1.62). Catalysed by adenosylmethionine---8-amino-7-oxononanoate aminotransferase: Desal_2978.
Step 4: 7,8-Diaminononanoate => Dethiobiotin. ATP + 7,8-Diaminononanoate + CO2 <=> ADP + Orthophosphate + Dethiobiotin (R03182, EC 6.3.3.3). Catalysed by dethiobiotin synthetase: Desal_2979.
Step 5: Dethiobiotin => Biotin. Dethiobiotin + Sulfur donor + 2 S-Adenosyl-L-methionine + 2 e- + 2 H+ <=> Biotin + 2 L-Methionine + 2 5'-Deoxyadenosine (R01078, EC 2.8.1.6). Catalysed by biotin synthase: Desal_0368, Desal_1338, Desal_2977.

[Reaction sequence 2 (genes listed for only part of it)]
Step 1: Malonyl-[acyl-carrier protein] => Malonyl-[acp] methyl ester. S-Adenosyl-L-methionine + Malonyl-[acyl-carrier protein] <=> S-Adenosyl-L-homocysteine + Malonyl-[acp] methyl ester (R09543, EC 2.1.1.197). Catalysed by malonyl-CoA O-methyltransferase: Desal_1449.
Step 2: Malonyl-[acp] methyl ester => 3-Ketoglutaryl-[acp] methyl ester. Malonyl-[acp] methyl ester + Malonyl-[acyl-carrier protein] <=> 3-Ketoglutaryl-[acp] methyl ester + CO2 + Acyl-carrier protein (R10115, EC 2.3.1.179, 2.3.1.41). Catalysed by 3-oxoacyl-[acyl-carrier-protein] synthase I: Desal_0540; 3-oxoacyl-[acyl-carrier-protein] synthase II: Desal_0523, Desal_0538, Desal_0658.
Step 3: 3-Ketoglutaryl-[acp] methyl ester => 3-Hydroxyglutaryl-[acp] methyl ester. 3-Ketoglutaryl-[acp] methyl ester + NADPH + H+ <=> 3-Hydroxyglutaryl-[acp] methyl ester + NADP+ (R10116, EC 1.1.1.100). Catalysed by 3-oxoacyl-[acyl-carrier protein] reductase: Desal_0541, Desal_0576, Desal_0660, Desal_1839.
Step 4: 3-Hydroxyglutaryl-[acp] methyl ester => Enoylglutaryl-[acp] methyl ester. 3-Hydroxyglutaryl-[acp] methyl ester <=> Enoylglutaryl-[acp] methyl ester + H2O (R10117, EC 4.2.1.59). Catalysed by 3-hydroxyacyl-[acyl-carrier-protein] dehydratase: Desal_0529, Desal_2521.
Step 5: Enoylglutaryl-[acp] methyl ester => Glutaryl-[acp] methyl ester. Enoylglutaryl-[acp] methyl ester + NADPH + H+ <=> Glutaryl-[acp] methyl ester + NADP+ (R10118, EC 1.3.1.10). Catalysed by enoyl-[acyl-carrier protein] reductase I: Desal_2022.
Step 6: Glutaryl-[acp] methyl ester => 3-Ketopimeloyl-[acp] methyl ester. Glutaryl-[acp] methyl ester + Malonyl-[acyl-carrier protein] <=> 3-Ketopimeloyl-[acp] methyl ester + CO2 + Acyl-carrier protein (R10119, EC 2.3.1.179, 2.3.1.41). Catalysed by 3-oxoacyl-[acyl-carrier-protein] synthase I: Desal_0540; 3-oxoacyl-[acyl-carrier-protein] synthase II: Desal_0523, Desal_0538, Desal_0658.
Step 7: 3-Ketopimeloyl-[acp] methyl ester => 3-Hydroxypimeloyl-[acp] methyl ester. 3-Ketopimeloyl-[acp] methyl ester + NADPH + H+ <=> 3-Hydroxypimeloyl-[acp] methyl ester + NADP+ (R10120, EC 1.1.1.100). Catalysed by 3-oxoacyl-[acyl-carrier protein] reductase: Desal_0541, Desal_0576, Desal_0660, Desal_1839.
Step 8: 3-Hydroxypimeloyl-[acp] methyl ester => Enoylpimeloyl-[acp] methyl ester. 3-Hydroxypimeloyl-[acp] methyl ester <=> Enoylpimeloyl-[acp] methyl ester + H2O (R10121, EC 4.2.1.59). Catalysed by 3-hydroxyacyl-[acyl-carrier-protein] dehydratase: Desal_0529, Desal_2521.
Step 9: Enoylpimeloyl-[acp] methyl ester => Pimeloyl-[acyl-carrier protein] methyl ester. Enoylpimeloyl-[acp] methyl ester + NADPH + H+ <=> Pimeloyl-[acyl-carrier protein] methyl ester + NADP+ (R10122, EC 1.3.1.10). Catalysed by enoyl-[acyl-carrier protein] reductase I: Desal_2022.
Step 10: Pimeloyl-[acyl-carrier protein] methyl ester => Pimeloyl-[acyl-carrier protein]. Reaction R09725. No gene is listed for this step.

[Further reactions]
* 8-Amino-7-(carboxyamino)nonanoate => Dethiobiotin. 8-Amino-7-(carboxyamino)nonanoate + ATP <=> Dethiobiotin + ADP + Orthophosphate (R12934, EC 6.3.3.3). Catalysed by dethiobiotin synthetase: Desal_2979.
* Biotin => Biotinyl-5'-AMP. ATP + Biotin <=> Diphosphate + Biotinyl-5'-AMP (R01074, EC 6.3.4.15). Catalysed by BirA family transcriptional regulator, biotin operon repressor / biotin---[acetyl-CoA-carboxylase] ligase: Desal_2038.
* Biotinyl-5'-AMP => Holo-[carboxylase]. Biotinyl-5'-AMP + Apo-[carboxylase] <=> AMP + Holo-[carboxylase] (R05145, EC 6.3.4.15). Catalysed by BirA family transcriptional regulator, biotin operon repressor / biotin---[acetyl-CoA-carboxylase] ligase: Desal_2038.

This pathway is Biotin metabolism - Maridesulfovibrio salexigens.
KEGG pathway dsa00780
Class: Metabolism > Metabolism of cofactors and vitamins

[Modules complete in this genome]
* Biotin biosynthesis, pimeloyl-ACP/CoA => biotin (M00123)
